MapMan bin: Cellular respiration > tricarboxylic acid cycle > succinyl-CoA ligase heterodimer > subunit alpha
Species: Brassica napus
Database: MapMan bin assignment (PLAZA 5.0)
Identifier: 2.3.5.1
Parent bin: Cellular respiration > tricarboxylic acid cycle > succinyl-CoA ligase heterodimer

Genes assigned to this bin (7):
C09p68640, C07p44330, A10p28380, C03p04220, A03p46310, A03p03740, C02p03480
